Fructose and mannose metabolism - Streptomyces inhibens
KEGG pathway sine00051
Organism: Streptomyces inhibens (Prokaryotes > Bacteria > Actinomycetota > Streptomyces)
Projected from a reference pathway through KEGG orthologs, so not all of it need apply to this organism.
Class: Metabolism > Carbohydrate metabolism

GDP-Man biosynthesis, Fru-6P => GDP-Man (module M01000, complete in this genome):
(1) D-Fructose 6-phosphate <=> D-Mannose 6-phosphate. D-Mannose 6-phosphate <=> D-Fructose 6-phosphate (R00772, EC 5.3.1.8). Catalysed by mannose-6-phosphate isomerase: manA (KI385_18410).
(2) D-Mannose 6-phosphate <=> D-Mannose 1-phosphate (R01818, EC 5.4.2.8). Catalysed by phosphomannomutase: KI385_18425, KI385_28455; mannose-1-phosphate guanylyltransferase / phosphomannomutase: KI385_07325.
(3) D-Mannose 1-phosphate => GDP-mannose. GTP + D-Mannose 1-phosphate <=> Diphosphate + GDP-mannose (R00885, EC 2.7.7.13). Catalysed by mannose-1-phosphate guanylyltransferase: KI385_18475; mannose-1-phosphate guanylyltransferase / phosphomannomutase: KI385_07325.

Further reactions:
- D-Fructose => D-Fructose 6-phosphate. ATP + D-Fructose <=> ADP + D-Fructose 6-phosphate (R00760, EC 2.7.1.4). Catalysed by fructokinase: KI385_12310.
- D-Fructose 6-phosphate => D-Fructose 1,6-bisphosphate. ATP + D-Fructose 6-phosphate <=> ADP + D-Fructose 1,6-bisphosphate (R00756, EC 2.7.1.11). Catalysed by ATP-dependent phosphofructokinase / diphosphate-dependent phosphofructokinase: KI385_13230, KI385_30760, KI385_39970.
- D-Fructose 1,6-bisphosphate => D-Fructose 6-phosphate. D-Fructose 1,6-bisphosphate + H2O <=> D-Fructose 6-phosphate + Orthophosphate (R00762, EC 3.1.3.11). Catalysed by fructose-1,6-bisphosphatase II: glpX (KI385_29110).
- D-Fructose 6-phosphate <=> D-Fructose 1,6-bisphosphate. Diphosphate + D-Fructose 6-phosphate <=> Orthophosphate + D-Fructose 1,6-bisphosphate (R00764, EC 2.7.1.90). Catalysed by ATP-dependent phosphofructokinase / diphosphate-dependent phosphofructokinase: KI385_13230, KI385_30760, KI385_39970.
- D-Fructose 1,6-bisphosphate <=> D-Glyceraldehyde 3-phosphate. D-Fructose 1,6-bisphosphate <=> Glycerone phosphate + D-Glyceraldehyde 3-phosphate (R01068, EC 4.1.2.13). Catalysed by fructose-bisphosphate aldolase, class II: fbaA (KI385_21890), KI385_36475.
- D-Glyceraldehyde 3-phosphate <=> Glycerone phosphate (R01015, EC 5.3.1.1). Catalysed by triosephosphate isomerase (TIM): tpiA (KI385_12225).
- D-Fructose 1-phosphate <=> Glycerone phosphate + D-Glyceraldehyde (R02568, EC 4.1.2.13). Catalysed by fructose-bisphosphate aldolase, class II: fbaA, KI385_36475.
- D-Fructose 1-phosphate => D-Fructose 1,6-bisphosphate. ATP + D-Fructose 1-phosphate <=> ADP + D-Fructose 1,6-bisphosphate (R13203, EC 2.7.1.56). Catalysed by 1-phosphofructokinase: pfkB (KI385_19535).
- D-Fructose => D-Fructose 1-phosphate. Protein N(pi)-phospho-L-histidine + D-Fructose <=> Protein histidine + D-Fructose 1-phosphate (R03232, EC 2.7.1.202). Catalysed by fructose PTS system EIIBC or EIIC component: KI385_19530.
- D-Mannose => D-Mannose 6-phosphate. Protein N(pi)-phospho-L-histidine + D-Mannose <=> Protein histidine + D-Mannose 6-phosphate (R02630, EC 2.7.1.191). Catalysed by mannose PTS system EIIBCA component: KI385_18400.
- GDP-mannose => GDP-D-mannuronate. GDP-mannose + H2O + 2 NAD+ <=> GDP-D-mannuronate + 2 NADH + 2 H+ (R00880, EC 1.1.1.132). Catalysed by GDP-mannose 6-dehydrogenase: KI385_03390.
- alpha-D-Glucose <=> D-Fructose (R00878, EC 5.3.1.5). Catalysed by xylose isomerase: xylA (KI385_37590).
- L-Fuculose 1-phosphate => (S)-Lactaldehyde + Glycerone phosphate. L-Fuculose 1-phosphate <=> Glycerone phosphate + (S)-Lactaldehyde (R02262, EC 4.1.2.17). Catalysed by L-fuculose-phosphate aldolase: KI385_11870.
- D-Allose 6-phosphate <=> D-Allulose 6-phosphate (R09030, EC 5.3.1.6). Catalysed by ribose 5-phosphate isomerase B: KI385_16485.
- L-Fucose => L-Fucono-1,5-lactone. L-Fucose + NAD+ <=> L-Fucono-1,5-lactone + NADH + H+ (R08926, EC 1.1.1.122). Catalysed by D-threo-aldose 1-dehydrogenase: KI385_07090, KI385_10445.
- L-Fucono-1,5-lactone => L-Fuconate. L-Fucono-1,5-lactone + H2O <=> L-Fuconate (R10689, EC 3.1.1.120). Catalysed by L-fucono-1,5-lactonase: KI385_10440.
- L-Fuconate => 2-Dehydro-3-deoxy-L-fuconate. L-Fuconate <=> 2-Dehydro-3-deoxy-L-fuconate + H2O (R03688, EC 4.2.1.68). Catalysed by L-fuconate dehydratase: KI385_07100, KI385_10470.
- D-Mannitol 1-phosphate <=> Mannitol. D-Mannitol 1-phosphate + H2O <=> Mannitol + Orthophosphate (R02167, EC 3.1.3.22). Catalysed by mannitol-1-/sugar-/sorbitol-6-phosphatase: KI385_01155, KI385_14815.

Modules complete in this genome:
- GDP-Man biosynthesis, Fru-6P => GDP-Man (M01000)
